EMBL GEMs Bacillus gottheilii FJAT 2394: Carbohydrates and related molecules
Organism: Bacillus gottheilii FJAT 2394
18 reactions and 15 genes.
The model file names no subsystems; reactions are grouped by the subsystem or pathway that their identifiers have in BiGG, VMH, KEGG or MetaCyc, so a group may be only a fragment of its pathway.

1. Aldehyde dehydrogenase  propanal  NAD (ALDD3)
   H2O + NAD+ + Propanal => 2 H+ + NADH + Propionate (n-C3:0)  (cytosol)
   Genes: WP_066445181.1

2. Aldehyde dehydrogenase  aminoacetaldehyde  NAD (ALDD31_1)
   H2O + NAD+ + Aminoacetaldehyde => Glycine + H+ + NADH  (cytosol)
   Genes: WP_066445181.1

3. Aldehyde dehydrogenase  hexanal  NAD (ALDD6), EC 1.2.1.3, 1.2.1.36, 1.2.1.48
   H2O + NAD+ + Hexanal => 2 H+ + Hexanoate (n-C6:0) + NADH  (cytosol)
   Genes: WP_066445181.1

4. Arabinose reductase (ARABRr), EC 1.1.1.2, 1.1.1.21
   L-Arabinose + H+ + NADPH <=> NADP+ + L Arabinitol  (cytosol)
   Genes: WP_066447381.1 or WP_066448343.1

5. Beta glucosidase  cellobiose (BG_CELLB), EC 3.2.1.21, 3.2.1.74
   H2O + Cellobiose => 2 D-Glucose  (extracellular space)
   Genes: WP_066451794.1

6. Beta glucosidase  methyl alpha D glucoside (BG_MADG), EC 3.2.1.21
   H2O + Alpha Methyl D glucoside => D-Glucose + Methanol  (extracellular space)
   Genes: WP_066451794.1

7. Beta glucosidase (BG_MBDG), EC 3.2.1.21
   H2O + Beta Methylglucoside => D-Glucose + Methanol  (extracellular space)
   Genes: WP_066451794.1

8. FORAMD, EC 3.5.1.49
   H2O + Formamide => Formate + Ammonium  (cytosol)

9. Galactarate dehydratase (GALCTD_1), EC 4.2.1.42
   D Galactarate => H2O + 5 Dehydro 4 deoxy D glucarate  (cytosol)
   Genes: WP_066450144.1

10. 5 dehydro 4 deoxyglucarate aldolase (GLCRAL_1), EC 4.1.2.20
   5 Dehydro 4 deoxy D glucarate => Pyruvate + 2 Hydroxy 3 oxopropanoate  (cytosol)

11. 2 hydroxy 3 oxopropionate reductase  NAD (HOXPRx), EC 1.1.1, 1.1.1.60
   (R)-Glycerate + NAD+ <=> H+ + NADH + 2 Hydroxy 3 oxopropanoate  (cytosol)
   Genes: WP_066447152.1

12. Glucarate dehydratase (GLCRD_1), EC 4.2.1.40
   D-Glucarate => H2O + 5 Dehydro 4 deoxy D glucarate  (cytosol)
   Genes: WP_066445449.1

13. Gluconokinase (GNKr), EC 2.7.1.12
   ATP + D Gluconate => 6-Phospho-D-gluconate + ADP + H+  (cytosol)
   Genes: WP_066442018.1

14. Inositol catabolic reactions  lumped (INSCR)
   ATP + 2-Inosose => ADP + Dihydroxyacetone phosphate + 2 H+ + Malonate semialdehyde  (cytosol)

15. Methyl cis aconitase (MCA)
   2-Methylcitrate <=> Methylisocitrate  (cytosol)
   Genes: WP_066445409.1

16. Maltodextrin glucosidase  dextrin (MLTG6)
   2 H2O + Dextrin => 2 D-Glucose  (cytosol)
   Genes: WP_066449252.1

17. Salicin 6 phosphate glucohydrolase (S6PG), EC 3.2.1.86
   H2O + Salicin 6-phosphate => D-Glucose 6-phosphate + 2 Hydroxymethyl phenol  (cytosol)
   Genes: WP_066442942.1 or WP_066448273.1

18. Succinate dehydrogenase (SUCD5_BS)
   FADH2 [cytosol] + 2 H+ [extracellular space] + Menaquinone 7 [cytosol] => FAD [cytosol] + 2 H+ [cytosol] + Menaquinol 7 [cytosol]
   Genes: WP_066443097.1 and WP_066443098.1 and WP_066443099.1

Genes: WP_066445181.1, WP_066447381.1, WP_066448343.1, WP_066451794.1, WP_066450144.1, WP_066445449.1, WP_066442018.1, WP_066447152.1, WP_066445409.1, WP_066449252.1, WP_066442942.1, WP_066448273.1, WP_066443097.1, WP_066443098.1, WP_066443099.1